Folate biosynthesis - Parapusillimonas sp. JC17
KEGG pathway pajc00790
Organism: Parapusillimonas sp. JC17 (Prokaryotes > Bacteria > Betaproteobacteria > Parapusillimonas)
Genes are placed on KEGG's reference pathway by orthology. The organism may not use every step.
Only part of this genome's gene assignments is listed here.
Class: Metabolism > Metabolism of cofactors and vitamins

## Reactions
GTP => 2,5-Diamino-6-(5-phospho-D-ribosylamino)pyrimidin-4(3H)-one. GTP + 4 H2O <=> Formate + 2,5-Diamino-6-(5-phospho-D-ribosylamino)pyrimidin-4(3H)-one + 2 Orthophosphate (R00425, EC 3.5.4.25). Catalysed by 3,4-dihydroxy 2-butanone 4-phosphate synthase / GTP cyclohydrolase II: ribBA (ACSBPU_04675).
Chorismate => 4-Amino-4-deoxychorismate. Chorismate + L-Glutamine <=> 4-Amino-4-deoxychorismate + L-Glutamate (R01716, EC 2.6.1.85). Catalysed by para-aminobenzoate synthetase component I: pabB (ACSBPU_17000).
